A KEGG organism pathway
Organism: Chloroherpeton thalassium (Prokaryotes > Bacteria > Chlorobiota > Chloroherpeton)
Genes are placed on KEGG's reference pathway by orthology. The organism may not use every step.

[Reactions]
  Cys-Gly => Glycine + L-Cysteine. Cys-Gly + H2O <=> L-Cysteine + Glycine (R00899, EC 3.4.11.1). Catalysed by leucyl aminopeptidase: Ctha_2096.
  R-S-Cysteinylglycine => S-Substituted L-cysteine + Glycine. R-S-Cysteinylglycine + H2O <=> S-Substituted L-cysteine + Glycine (R04951, EC 3.4.11.1). Catalysed by leucyl aminopeptidase: Ctha_2096.
  NADP+ => NADPH. Isocitrate + NADP+ <=> 2-Oxoglutarate + CO2 + NADPH + H+ (R00267, EC 1.1.1.42). Catalysed by isocitrate dehydrogenase: Ctha_0632.
  Putrescine => Spermidine. S-Adenosylmethioninamine + Putrescine <=> 5'-Methylthioadenosine + Spermidine (R01920, EC 2.5.1.16). Catalysed by spermidine synthase: Ctha_1184, Ctha_1471.
  Cadaverine => Aminopropylcadaverine. S-Adenosylmethioninamine + Cadaverine <=> 5'-Methylthioadenosine + Aminopropylcadaverine (R08359, EC 2.5.1.16). Catalysed by spermidine synthase: Ctha_1184, Ctha_1471.

This pathway is Glutathione metabolism - Chloroherpeton thalassium.
KEGG pathway cts00480
Class: Metabolism > Metabolism of other amino acids
